One subsystem of 699041.3 (emmamglass/ProbioticsAndWomensHealth), a genome-scale metabolic model of Corynebacterium hindlerae: 12 reactions and 18 genes.
The model file names no subsystems; reactions are grouped by the subsystem or pathway that their identifiers have in BiGG, VMH, KEGG or MetaCyc, so a group may be only a fragment of its pathway.
Gene identifiers with a prefix, such as lzh:D1B17_12095, appear to be sequence matches in KEGG and can belong to other species.

- beta-D-Mannose + Protein N-pros-phosphohistidine <=> D-mannose-6-phosphate + Protein histidine in the cytosol. Protein-N(pai)-phosphohistidine:sugar N(pai)-phosphotransferase (EC 2.7.1.69), encoded by lzh:D1B17_12095.
- D-mannose-6-phosphate <=> 6-O-phosphonato-beta-D-fructofuranose in the cytosol. D-mannose-6-phosphate aldose-ketose-isomerase (EC 5.3.1.8), encoded by cei:CEPID_03240 or pla:Plav_1927.
- PPi + 6-O-phosphonato-beta-D-fructofuranose <=> 1,6-di-O-phosphonato-beta-D-fructofuranose + Phosphate + H+ in the cytosol. Diphosphate:Beta-D-Fructose-6-Phosphate 1-Phosphotransferase (EC 2.7.1.90), encoded by cei:CEPID_05350.
- D-Mannose1-phosphate <=> D-mannose-6-phosphate in the cytosol. D-Mannose 6-phosphate 1,6-phosphomutase (EC 5.4.2.8), encoded by cei:CEPID_02810 or cdh:CDB402_0190 or cei:CEPID_03230.
- D-Fructose + Protein N-pros-phosphohistidine <=> D-fructose-1-phosphate + Protein histidine in the cytosol. Protein-N(pai)-phosphohistidine:sugar N(pai)-phosphotransferase (EC 2.7.1.69), encoded by cku:UL82_06155 or ckp:ckrop_0165.
- D-fructose-1-phosphate + ATP <=> ADP + H+ + D-fructose-1,6-bisphosphate in the cytosol. Fructose-1-Phosphate Kinase (EC 2.7.1.56), encoded by cei:CEPID_07385 or cpeg:CPELA_04680.
- D-fructose-1-phosphate <=> Glycerone-phosphate + D-Glyceraldehyde in the cytosol. D-Fructose 1-phosphate D-glyceraldehyde-3-phosphate-lyase (EC 4.1.2.13), encoded by cei:CEPID_01585.
- D-Mannitol + Protein N-pros-phosphohistidine <=> 1-O-phosphonato-D-mannitol + Protein histidine in the cytosol. Protein-N(pai)-phosphohistidine:sugar N(pai)-phosphotransferase (EC 2.7.1.69), encoded by dat:HRM2_08670.
- D-Mannose1-phosphate + GTP => PPi + GDP-mannose in the cytosol. Mannose-1-Phosphate Guanylyltransferase (EC 2.7.7.13), encoded by cgt:cgR_2694 or pla:Plav_1927 or cei:CEPID_03210.
- Levan + H2O <=> D-Fructose in the cytosol. beta-D-Fructan fructohydrolase (EC 3.2.1.80), encoded by marf:CJ739_2575.
- D-Mannitol + NAD <=> NADH + H+ + D-Fructose in the cytosol. D-Mannitol:NAD+ 2-oxidoreductase (EC 1.1.1.11, 1.1.1.124, 1.1.1.138), encoded by bid:Bind_3797.
- D-Allose 6-phosphate <=> Allulose 6-phosphate in the cytosol. D-Allose-6-Phosphate Aldose-Ketose-Isomerase (EC 5.3.1.-), encoded by cei:CEPID_09790.

Genes: cei:CEPID_05350, lzh:D1B17_12095, cei:CEPID_07385, cpeg:CPELA_04680, cku:UL82_06155, ckp:ckrop_0165, cgt:cgR_2694, pla:Plav_1927, cei:CEPID_03210, marf:CJ739_2575, cei:CEPID_03240, bid:Bind_3797, cei:CEPID_09790, cei:CEPID_02810, cdh:CDB402_0190, cei:CEPID_03230, cei:CEPID_01585, dat:HRM2_08670

Subsystem: Fructose and mannose metabolism